Biotin biosynthesis in Frigidibacter mobilis cai42

Genome GCF_001620265.1 (Alphaproteobacteria); 6 of 8 orthologous groups present.

- UbiE, Ubiquinone/menaquinone biosynthesis C-methylase UbiE/MenG (COG2226): AKL17_RS03770 (WP_066809900.1, 250 aa), AKL17_RS07795 (WP_066812084.1, 226 aa), AKL17_RS15815 (WP_066815226.1, 264 aa), AKL17_RS21475 (WP_066817482.1, 276 aa)
- CypX, Cytochrome P450 (COG2124; EC 1.14.14.46): AKL17_RS01845 (WP_066809171.1, 471 aa), AKL17_RS08690 (WP_084739543.1, 477 aa)
  a C2-C8-saturated long-chain fatty acyl-[ACP] + 2 reduced [flavodoxin] + 3 O2 = 6-carboxyhexanoyl-[ACP] + a fatty aldehyde + 2 oxidized [flavodoxin] + 3 H2O + 3 H(+)
- BioF, 7-keto-8-aminopelargonate synthetase (COG0156; EC 2.3.1.47): AKL17_RS09505 (WP_066812897.1, 409 aa)
  6-carboxyhexanoyl-[ACP] + L-alanine + H(+) = (8S)-8-amino-7-oxononanoate + holo-[ACP] + CO2
- BioA, Adenosylmethionine-8-amino-7-oxononanoate aminotransferase (COG0161; EC 2.6.1.62): AKL17_RS00905 (WP_066808716.1, 457 aa), AKL17_RS01055 (WP_066808783.1, 458 aa), AKL17_RS06800 (WP_066811863.1, 455 aa), AKL17_RS09265 (WP_066812795.1, 442 aa), AKL17_RS15185 (WP_066815053.1, 458 aa)
  (8S)-8-amino-7-oxononanoate + S-adenosyl-L-methionine = S-adenosyl-4-methylsulfanyl-2-oxobutanoate + (7R,8S)-7,8-diammoniononanoate
- BioB, Biotin synthase (COG0502; EC 2.8.1.6): AKL17_RS11045 (WP_066813450.1, 327 aa)
  (4R,5S)-dethiobiotin + (sulfur carrier)-SH + 2 reduced [2Fe-2S]-[ferredoxin] + 2 S-adenosyl-L-methionine = (sulfur carrier)-H + biotin + 2 5'-deoxyadenosine + 2 L-methionine + 2 oxidized [2Fe-2S]-[ferredoxin]
- BirA2, Biotin-protein ligase (COG0340; EC 6.3.4.15): AKL17_RS10410 (WP_066813189.1, 261 aa)
  biotin + L-lysyl-[protein] + ATP = N(6)-biotinyl-L-lysyl-[protein] + AMP + diphosphate + H(+)
Not found in this genome: BioW (COG1424), BioD (COG0132)
